UDP-N-acetyl-alpha-D-glucosamine biosynthesis in Pyrenophora teres f. teres 0-1

Class: Nucleotide-sugar biosynthesis. Proteins placed by automatic annotation (unreviewed entries).

Sub-pathway: N-acetyl-alpha-D-glucosamine 1-phosphate from alpha-D-glucosamine 6-phosphate (route I)
Step 1 of 2: glucosamine-phosphate N-acetyltransferase (EC 2.3.1.4). Genes: PTT_08144 (E3RJ52)
  D-glucosamine 6-phosphate + acetyl-CoA = N-acetyl-D-glucosamine 6-phosphate + CoA + H(+) [RHEA:10292]
Step 2 of 2: phosphoacetylglucosamine mutase (EC 5.4.2.3). Genes: PTT_11879 (E3RSJ0)
  N-acetyl-alpha-D-glucosamine 1-phosphate = N-acetyl-D-glucosamine 6-phosphate [RHEA:23804]

Sub-pathway: alpha-D-glucosamine 6-phosphate from D-fructose 6-phosphate
Step 1 of 1: glutamine--fructose-6-phosphate transaminase (isomerizing) (EC 2.6.1.16). Genes: PTT_14574 (E3RYG1)
  D-fructose 6-phosphate + L-glutamine = D-glucosamine 6-phosphate + L-glutamate [RHEA:13237]

Not placed at a step:
Other members. Genes: PTT_09422 (E3RLZ4), PTT_11702 (E3RS50)
